A KEGG organism pathway
Organism: Candidatus Desulfobacillus denitrificans (Prokaryotes > Bacteria > Betaproteobacteria > Desulfobacillus)
Genes are placed on KEGG's reference pathway by orthology. The organism may not use every step.

Reactions
  Chloroacetaldehyde => Chloroacetic acid. Chloroacetaldehyde + NAD+ + H2O <=> Chloroacetic acid + NADH + H+ (R05286, EC 1.2.1.3). Catalysed by aldehyde dehydrogenase (NAD+): DSYM_13770.
  trans-3-Chloro-2-propene-1-ol => trans-3-Chloroallyl aldehyde. trans-3-Chloro-2-propene-1-ol + NAD+ <=> trans-3-Chloroallyl aldehyde + NADH + H+ (R05233, EC 1.1.1.1). Catalysed by alcohol dehydrogenase: DSYM_02050, DSYM_05280.
  trans-3-Chloroallyl aldehyde => trans-3-Chloroacrylic acid. trans-3-Chloroallyl aldehyde + H2O <=> trans-3-Chloroacrylic acid + 2 H+ (R05237, EC 1.2.1.3). Catalysed by aldehyde dehydrogenase (NAD+): DSYM_13770.
  cis-3-Chloro-2-propene-1-ol => cis-3-Chloroallyl aldehyde. cis-3-Chloro-2-propene-1-ol + NAD+ <=> cis-3-Chloroallyl aldehyde + NADH + H+ (R05234, EC 1.1.1.1). Catalysed by alcohol dehydrogenase: DSYM_02050, DSYM_05280.
  cis-3-Chloroallyl aldehyde => cis-3-Chloroacrylic acid. cis-3-Chloroallyl aldehyde + H2O <=> cis-3-Chloroacrylic acid + 2 H+ (R05238, EC 1.2.1.3). Catalysed by aldehyde dehydrogenase (NAD+): DSYM_13770.

Name of this pathway: Chloroalkane and chloroalkene degradation - Candidatus Desulfobacillus denitrificans
KEGG pathway ddz00625
Class: Metabolism > Xenobiotics biodegradation and metabolism
